L-valine biosynthesis in Reinekea forsetii

Class: Amino-acid biosynthesis. Proteins placed by automatic annotation (unreviewed entries).

Sub-pathway: L-valine from pyruvate
Step 1 of 4: acetolactate synthase (EC 2.2.1.6). Genes: REIFOR_00430 (A0A2K8KKZ3), REIFOR_00429 (A0A2K8KQM3)
  2 pyruvate + H(+) = (2S)-2-acetolactate + CO2 [RHEA:25249]
Step 2 of 4: ketol-acid reductoisomerase (NADP(+)) (EC 1.1.1.86); ketol-acid reductoisomerase [NAD(P)(+)] (EC 1.1.1.383). Genes: ilvC (REIFOR_00431, A0A2K8KRS7)
  (2R)-2,3-dihydroxy-3-methylbutanoate + NADP(+) = (2S)-2-acetolactate + NADPH + H(+) [RHEA:22068]
  (2R,3R)-2,3-dihydroxy-3-methylpentanoate + NADP(+) = (S)-2-ethyl-2-hydroxy-3-oxobutanoate + NADPH + H(+) [RHEA:13493]
Step 3 of 4: dihydroxy-acid dehydratase (EC 4.2.1.9). Genes: ilvD (REIFOR_01838, A0A2K8KQF4)
  (2R)-2,3-dihydroxy-3-methylbutanoate = 3-methyl-2-oxobutanoate + H2O [RHEA:24809]
  (2R,3R)-2,3-dihydroxy-3-methylpentanoate = (S)-3-methyl-2-oxopentanoate + H2O [RHEA:27694]
Step 3 of 4: dihydroxy-acid dehydratase (EC 4.2.1.9). Genes: ilvD (REIFOR_02717, A0A2K8KSY0)
  (2R,3R)-2,3-dihydroxy-3-methylpentanoate = (S)-3-methyl-2-oxopentanoate + H2O [RHEA:27694]
  (2R)-2,3-dihydroxy-3-methylbutanoate = 3-methyl-2-oxobutanoate + H2O [RHEA:24809]
Step 4 of 4: branched-chain-amino-acid transaminase (EC 2.6.1.42). Genes: REIFOR_00470 (A0A2K8KLM4)
  L-valine + 2-oxoglutarate = 3-methyl-2-oxobutanoate + L-glutamate [RHEA:24813]
  L-leucine + 2-oxoglutarate = 4-methyl-2-oxopentanoate + L-glutamate [RHEA:18321]
  L-isoleucine + 2-oxoglutarate = (S)-3-methyl-2-oxopentanoate + L-glutamate [RHEA:24801]
